Arginine and proline metabolism in Komagataella pastoris
Subsystem of Komagataella_pastoris (Yeast-Species-GEMs, models), a genome-scale metabolic model of Komagataella pastoris. It holds 31 reactions and 18 genes.

- H+ + S-adenosyl-L-methionine -> CO2 + S-adenosylmethioninamine in the cytoplasm. adenosylmethionine decarboxylase (EC 4.1.1.50), encoded by PAS_chr2-1_0202.
- putrescine + S-adenosylmethioninamine -> 5'-S-methyl-5'-thioadenosine + H+ + spermidine in the cytoplasm. spermidine synthase (EC 2.5.1.16), encoded by PAS_chr2-1_0885.
- acetaldehyde + H2O + NAD -> acetate + 2 H+ + NADH in the mitochondrion. aldehyde dehydrogenase (acetylaldehyde, NAD) (EC 1.2.1.5), encoded by PAS_chr3_0987 or PAS_chr4_0043 or PAS_chr2-1_0853.
- acetaldehyde + H2O + NADP(+) -> acetate + 2 H+ + NADPH in the mitochondrion. aldehyde dehydrogenase (acetylaldehyde, NADP) (EC 1.2.1.5), encoded by PAS_chr3_0987 or PAS_chr4_0043 or PAS_chr2-1_0853.
- H2O + indol-3-ylacetaldehyde + NAD -> 2 H+ + indole-3-acetate + NADH in the mitochondrion. aldehyde dehydrogenase (indole-3-acetaldehyde, NAD) (EC 1.2.1.5), encoded by PAS_chr3_0987 or PAS_chr4_0043 or PAS_chr2-1_0853.
- H2O + indol-3-ylacetaldehyde + NADP(+) -> 2 H+ + indole-3-acetate + NADPH in the mitochondrion. aldehyde dehydrogenase (indole-3-acetaldehyde, NADP) (EC 1.2.1.5), encoded by PAS_chr3_0987 or PAS_chr4_0043 or PAS_chr2-1_0853.
- 4-aminobutanal + H2O + NAD -> gamma-aminobutyrate + 2 H+ + NADH in the mitochondrion. Aminobutyraldehyde dehydrogenase (EC 1.2.1.5), encoded by PAS_chr3_0987 or PAS_chr4_0043 or PAS_chr2-1_0853.
- H2O + L-arginine -> ornithine + urea in the cytoplasm. arginase (EC 3.5.3.1), encoded by PAS_chr4_0684 or PAS_chr2-2_0288.
- H+ + ornithine -> CO2 + putrescine in the cytoplasm. ornithine decarboxylase (EC 4.1.1.17), encoded by PAS_chr3_0417.
- 2-oxoglutarate + ornithine -> L-glutamate + L-glutamic 5-semialdehyde in the cytoplasm. ornithine transaminase (EC 2.6.1.13), encoded by PAS_chr3_0410.
- 2-oxoglutarate + L-aspartate <-> L-glutamate + oxaloacetate in the cytoplasm. aspartate transaminase (EC 2.6.1.1), encoded by PAS_chr4_0974 or PAS_chr1-1_0200.
- ATP + L-glutamate -> ADP + L-gamma-glutamyl phosphate in the cytoplasm. glutamate 5-kinase (EC 2.7.2.11), encoded by PAS_chr3_0295.
- H+ + L-gamma-glutamyl phosphate + NADPH -> L-glutamic 5-semialdehyde + NADP(+) + phosphate in the cytoplasm. glutamate-5-semialdehyde dehydrogenase (EC 1.2.1.41), encoded by PAS_chr4_0665.
- acetaldehyde + H2O + NADP(+) -> acetate + 2 H+ + NADPH in the cytoplasm. aldehyde dehydrogenase (acetaldehyde, NADP) (EC 1.2.1.4), encoded by PAS_chr3_0987 or PAS_chr4_0043 or PAS_chr2-1_0853.
- H2O + indol-3-ylacetaldehyde + NADP(+) -> 2 H+ + indole-3-acetate + NADPH in the cytoplasm. aldehyde dehydrogenase (indole-3-acetaldehyde, NADP) (EC 1.2.1.4), encoded by PAS_chr3_0987 or PAS_chr4_0043 or PAS_chr2-1_0853.
- cytosine + H+ + H2O -> ammonium + uracil in the cytoplasm. cytosine deaminase (EC 3.5.4.1), encoded by PAS_chr2-1_0047.
- 1-pyrroline-3-hydroxy-5-carboxylic acid + 2 H2O + NAD <-> erythro-4-hydroxy-L-glutamic acid + H+ + NADH in the mitochondrion. L-1-pyrroline-3-hydroxy-5-carboxylate dehydrogenase (EC 1.2.1.88), encoded by PAS_chr2-2_0496.
- H2O + L-4-hydroxyglutamic semialdehyde + NAD <-> erythro-4-hydroxy-L-glutamic acid + 2 H+ + NADH in the mitochondrion. L-4-hydroxyglutamate semialdehyde dehydrogenase (EC 1.2.1.88), encoded by PAS_chr2-2_0496.
- 2-oxoglutarate + erythro-4-hydroxy-L-glutamic acid -> 4-hydroxy-2-oxoglutarate + L-glutamate in the mitochondrion. L-erythro-4-hydroxyglutamate:2-oxoglutarate aminotransferase (EC 2.6.1.1), encoded by PAS_chr1-1_0200.
- 1-pyrroline-5-carboxylate + 2 H2O + NAD <-> H+ + L-glutamate + NADH in the mitochondrion. 1-pyrroline-5-carboxylate dehydrogenase (EC 1.2.1.88), encoded by PAS_chr2-2_0496.
- L-glutamate + oxaloacetate -> 2-oxoglutarate + L-aspartate in the mitochondrion. aspartate transaminase (EC 2.6.1.1), encoded by PAS_chr1-1_0200.
- 2-oxoglutarate + erythro-4-hydroxy-L-glutamic acid -> 4-hydroxy-2-oxoglutarate + L-glutamate in the cytoplasm. L-erythro-4-hydroxyglutamate:2-oxoglutarate aminotransferase (EC 2.6.1.1), encoded by PAS_chr4_0974.
- 1-pyrroline-3-hydroxy-5-carboxylic acid + 2 H+ + NADPH -> L-proline + NADP(+) in the cytoplasm. L-hydroxyproline reductase (NADP) (EC 1.5.1.2), encoded by PAS_chr4_0398.
- H2O + N(1)-acetylspermine + oxygen -> 3-aminopropanal + hydrogen peroxide + N(1)-acetylspermidine in the cytoplasm. poylamine oxidase (EC 1.5.3.17), encoded by PAS_chr3_0922.
- H2O + N(1)-acetylspermidine + oxygen -> 3-aminopropanal + hydrogen peroxide + N-acetylputrescine in the cytoplasm. polyamine oxidase (EC 1.5.3.17), encoded by PAS_chr3_0922.
- H2O + oxygen + spermine -> 3-aminopropanal + hydrogen peroxide + spermidine in the cytoplasm. poylamine oxidase (EC 1.5.3.17), encoded by PAS_chr3_0922.
- FAD + L-proline -> 1-pyrroline-5-carboxylate + FADH2 in the mitochondrion. proline oxidase (NAD) (EC 1.5.5.2), encoded by PAS_chr1-3_0269.
- 1-pyrroline-5-carboxylate + 2 H+ + NADPH -> L-proline + NADP(+) in the cytoplasm. pyrroline-5-carboxylate reductase (EC 1.5.1.2), encoded by PAS_chr4_0398.
- 2-oxoglutarate + L-aspartate <-> L-glutamate + oxaloacetate in the peroxisome. aspartate transaminase (EC 2.6.1.1), encoded by PAS_chr4_0974.
- 3-(4-hydroxyphenyl)pyruvate + L-glutamate -> 2-oxoglutarate + L-tyrosine in the peroxisome. tyrosine transaminase (EC 2.6.1.1), encoded by PAS_chr4_0974.
- 2-oxoglutarate + erythro-4-hydroxy-L-glutamic acid -> 4-hydroxy-2-oxoglutarate + L-glutamate in the peroxisome. L-erythro-4-hydroxyglutamate:2-oxoglutarate aminotransferase (EC 2.6.1.1), encoded by PAS_chr4_0974.